Amino acids and related molecules in Scytonema tolypothrichoides VB 61278
Subsystem of EMBL GEMs Scytonema tolypothrichoides VB 61278, a genome-scale metabolic model of Scytonema tolypothrichoides VB 61278. It holds 6 reactions and 4 genes.
The model file names no subsystems; reactions are grouped by the subsystem or pathway that their identifiers have in BiGG, VMH, KEGG or MetaCyc, so a group may be only a fragment of its pathway.

reaction | equation | compartment | EC | gene rule | PMID
D alanyl aminopeptidase | D-Alanyl-D-alanine + H2O -> 2 D-Alanine | extracellular space | 3.4.13.22 | WP_048867421.1 | -
Dihydroxy acid dehydratase  2 3 dihydroxy 3 methylpentanoate | (R)-2,3-Dihydroxy-3-methylpentanoate -> H2O + R 2 Oxo 3 methylpentanoate | cytosol | - | - | -
Isoleucine dehydrogenase | H2O + L-Isoleucine + NAD+ <-> H+ + NADH + Ammonium + R 2 Oxo 3 methylpentanoate | cytosol | 1.4.1.20, 1.4.1.9 | WP_048869368.1 | -
3 hydroxyisobutyrate dehydrogenase | NAD+ + 3-Hydroxy-2-methylpropanoate -> H+ + NADH + 2R 2 Methyl 3 oxopropanoate | cytosol | - | - | -
Histidinol phosphate transaminase | L-Glutamate + 3-(Imidazol-4-yl)-2-oxopropyl phosphate -> 2-Oxoglutarate + H+ + L-Histidinol phosphate | cytosol | 2.6.1.9 | WP_048868894.1 | -
Methylmalonate semialdehyde dehydrogenase  acylating | CoA + NAD+ + S Methylmalonate semialdehyde -> CO2 + NADH + Propanoyl-CoA | cytosol | - | WP_048868879.1 | -

Genes: WP_048867421.1, WP_048868894.1, WP_048869368.1, WP_048868879.1